Pyrimidine biosynthesis in Tropheryma whipplei Twist

Genome GCF_000007485.1 (Actinomycetota); 9 of 10 orthologous groups present.

- PyrB, Asparta (COG0540; Hte carbamoyltransferase, catalytic subunit): TWT_RS01170 (WP_011102420.1, 406 aa)
- AllB, Dihydroorotase (COG0044; EC 3.5.2.3): TWT_RS02130 (WP_011102533.1, 428 aa)
- PyrD, Dihydroorotate dehydrogenase (COG0167; EC 1.3.5.2): TWT_RS01460 (WP_011102448.1, 335 aa)
- PyrE, Orotate phosphoribosyltransferase (COG0461; EC 2.4.2.10): TWT_RS04165 (WP_011102760.1, 214 aa)
- PyrF, Orotidine-5'-phosphate decarboxylase (COG0284; EC 4.1.1.23): TWT_RS02115 (WP_237696870.1, 296 aa)
- Adk, Adenylate kinase (COG0563; EC 2.7.4.3): TWT_RS03030 (WP_230440475.1, 182 aa)
- PyrH, Uridylate kinase (COG0528; EC 2.7.4.22): TWT_RS02565 (WP_011096273.1, 231 aa)
- Ndk, Nucleoside diphosphate kinase (COG0105; EC 2.7.4.6): TWT_RS02710 (WP_011102597.1, 136 aa)
- PyrG, CTP synthase (UTP-ammonia lyase) (COG0504; EC 6.3.4.2): TWT_RS00565 (WP_011102349.1, 545 aa)
Not found in this genome: PyrC (COG0418)
